Organism: Halopseudomonas laoshanensis. Proteins placed by automatic annotation (unreviewed entries).

Sub-pathway: (S)-malate from isocitrate
Step 2 of 2: malate synthase (EC 2.3.3.9). Genes: glcB (DT594_10035, A0A7V7GUG5), glcB (DT594_07105, A0A7V7GVS2)
  glyoxylate + acetyl-CoA + H2O = (S)-malate + CoA + H(+) [RHEA:18181]

Pathway: glyoxylate cycle (carbohydrate metabolism) in Halopseudomonas laoshanensis.
